N-acetylmuramate degradation in Mesonia phycicola

Class: Amino-sugar metabolism. Proteins placed by automatic annotation (unreviewed entries).

Member: N-acetylmuramic acid 6-phosphate etherase (EC 4.2.1.126). Genes: murQ (SAMN04488096_106140, A0A1M6FH75)
  N-acetyl-D-muramate 6-phosphate + H2O = N-acetyl-D-glucosamine 6-phosphate + (R)-lactate [RHEA:26410]
